DNA damage response > nucleotide excision repair (NER) > global genome nucleotide excision repair (GG-NER) > UV-damaged DNA-binding protein (UV-DDB) heterodimer
Sorghum bicolor, MapMan bin assignment (PLAZA 5.0)

Identifier: 14.6.1.3
Parent bin: DNA damage response > nucleotide excision repair (NER) > global genome nucleotide excision repair (GG-NER)
Child terms with annotated genes: DNA damage response > nucleotide excision repair (NER) > global genome nucleotide excision repair (GG-NER) > UV-damaged DNA-binding protein (UV-DDB) heterodimer > ubiquitination complex adapter component DDB1 (1); DNA damage response > nucleotide excision repair (NER) > global genome nucleotide excision repair (GG-NER) > UV-damaged DNA-binding protein (UV-DDB) heterodimer > component DDB2 (1)

DNA damage response > nucleotide excision repair (NER) > global genome nucleotide excision repair (GG-NER) > UV-damaged DNA-binding protein (UV-DDB) heterodimer > ubiquitination complex adapter component DDB1 (1):
LOC8066563

DNA damage response > nucleotide excision repair (NER) > global genome nucleotide excision repair (GG-NER) > UV-damaged DNA-binding protein (UV-DDB) heterodimer > component DDB2 (1):
LOC8060824
